Pathway: Ubiquinone and other terpenoid-quinone biosynthesis - Halobacillus salinarum
KEGG pathway hsan00130
Organism: Halobacillus salinarum (Prokaryotes > Bacteria > Bacilli > Halobacillus)
Derived from the reference map by orthology, which does not show that the pathway is active here.
Only part of this genome's gene assignments is listed here.
Class: Metabolism > Metabolism of cofactors and vitamins

Menaquinone biosynthesis, chorismate (+ polyprenyl-PP) => menaquinol (module M00116, partly present)
Step 1: Chorismate <=> Isochorismate (R01717, EC 5.4.4.2). Catalysed by isochorismate synthase: dhbC (MUN89_11425); menaquinone-specific isochorismate synthase: MUN89_09255.
Step 2: Isochorismate => 2-Succinyl-5-enolpyruvyl-6-hydroxy-3-cyclohexene-1-carboxylate. Reaction R08165.
Step 3: 2-Succinyl-5-enolpyruvyl-6-hydroxy-3-cyclohexene-1-carboxylate => (1R,6R)-6-Hydroxy-2-succinylcyclohexa-2,4-diene-1-carboxylate. 2-Succinyl-5-enolpyruvyl-6-hydroxy-3-cyclohexene-1-carboxylate <=> (1R,6R)-6-Hydroxy-2-succinylcyclohexa-2,4-diene-1-carboxylate + Pyruvate (R08166, EC 4.2.99.20). Catalysed by 2-succinyl-6-hydroxy-2,4-cyclohexadiene-1-carboxylate synthase: menH (MUN89_09265).
Step 4: (1R,6R)-6-Hydroxy-2-succinylcyclohexa-2,4-diene-1-carboxylate => 2-Succinylbenzoate. 2-Succinylbenzoate + H2O <=> (1R,6R)-6-Hydroxy-2-succinylcyclohexa-2,4-diene-1-carboxylate (R04031, EC 4.2.1.113). Catalysed by o-succinylbenzoate synthase: menC (MUN89_09280).
Step 5: 2-Succinylbenzoate => 2-Succinylbenzoyl-CoA. ATP + 2-Succinylbenzoate + CoA <=> AMP + Diphosphate + 2-Succinylbenzoyl-CoA (R04030, EC 6.2.1.26). Catalysed by o-succinylbenzoate---CoA ligase: MUN89_09275.
Step 6: 2-Succinylbenzoyl-CoA <=> 1,4-Dihydroxy-2-naphthoyl-CoA. 2-Succinylbenzoyl-CoA <=> 1,4-Dihydroxy-2-naphthoyl-CoA + H2O (R07263, EC 4.1.3.36). Catalysed by naphthoate synthase: menB (MUN89_09270).
Step 7: 1,4-Dihydroxy-2-naphthoyl-CoA => 1,4-Dihydroxy-2-naphthoate. 1,4-Dihydroxy-2-naphthoyl-CoA + H2O <=> 1,4-Dihydroxy-2-naphthoate + CoA (R07262, EC 3.1.2.28). Catalysed by 1,4-dihydroxy-2-naphthoyl-CoA hydrolase: MUN89_09245.
Step 8: 1,4-Dihydroxy-2-naphthoate + all-trans-Polyprenyl diphosphate => Demethylmenaquinol. all-trans-Polyprenyl diphosphate + 1,4-Dihydroxy-2-naphthoate <=> Demethylmenaquinol + Diphosphate + CO2 (R10757, EC 2.5.1.74). Catalysed by 1,4-dihydroxy-2-naphthoate polyprenyltransferase: MUN89_06210.
Step 9: Demethylmenaquinol => Menaquinol. Demethylmenaquinol + S-Adenosyl-L-methionine <=> Menaquinol + S-Adenosyl-L-homocysteine (R09736, EC 2.1.1.163). Catalysed by demethylmenaquinone methyltransferase / 2-methoxy-6-polyprenyl-1,4-benzoquinol methylase: MUN89_12080.

Further reactions
2-Methoxy-6-all-trans-polyprenyl-1,4-benzoquinol => 5-Methoxy-2-methyl-3-(all-trans-polyprenyl)benzene-1,4-diol. S-Adenosyl-L-methionine + 2-Methoxy-6-all-trans-polyprenyl-1,4-benzoquinol <=> S-Adenosyl-L-homocysteine + 5-Methoxy-2-methyl-3-(all-trans-polyprenyl)benzene-1,4-diol (R09737, EC 2.1.1.201). Catalysed by demethylmenaquinone methyltransferase / 2-methoxy-6-polyprenyl-1,4-benzoquinol methylase: MUN89_12080.
2-Polyprenyl-6-methoxy-1,4-benzoquinone + S-Adenosyl-L-methionine <=> 2-Polyprenyl-3-methyl-6-methoxy-1,4-benzoquinone + S-Adenosyl-L-homocysteine (R08774). Catalysed by demethylmenaquinone methyltransferase / 2-methoxy-6-polyprenyl-1,4-benzoquinol methylase: MUN89_12080.
